MapMan bin: Multi-process regulation > phosphatidylinositol and inositol phosphate system > degradation > SAC phosphoinositide phosphatase activities > SAC-group-III phosphoinositide phosphatase
Species: Hordeum vulgare
Database: MapMan bin assignment (PLAZA 5.0)
Identifier: 27.5.2.7.3
Parent bin: Multi-process regulation > phosphatidylinositol and inositol phosphate system > degradation > SAC phosphoinositide phosphatase activities

Genes assigned to this bin (1):
- Horvu_MOREX_5H01G015900
